Organism: Agelaius phoeniceus. Proteins placed by automatic annotation (unreviewed entries).

Sub-pathway: alpha-D-mannose 1-phosphate from D-fructose 6-phosphate
Step 1 of 2: mannose-6-phosphate isomerase (EC 5.3.1.8). Genes: Mpi (AGEPHO_R07967, A0A7K7KCQ1)
  D-mannose 6-phosphate = D-fructose 6-phosphate [RHEA:12356]
Step 2 of 2: phosphomannomutase (EC 5.4.2.8). Genes: Pmm1 (AGEPHO_R10959, A0A7K7JSD0), Pmm2 (AGEPHO_R05513, A0A7K7JT43)
  alpha-D-mannose 1-phosphate = D-mannose 6-phosphate [RHEA:11140]

Not placed at a step:
Other members. Genes: Gmppba (AGEPHO_R04907, A0A7K7K0B6)

Pathway: GDP-alpha-D-mannose biosynthesis (nucleotide-sugar biosynthesis) in Agelaius phoeniceus.
